One subsystem of Gut microbiome atlas model msp_0513, a genome-scale metabolic model of unclassified Clostridiales 5 (metagenomic species pangenome msp_0513): 3 reactions.
The model file names no subsystems; reactions are grouped by the subsystem or pathway that their identifiers have in BiGG, VMH, KEGG or MetaCyc, so a group may be only a fragment of its pathway.

reaction | equation | compartment | EC | gene rule | PMID
4-imidazolone-5-propanoate amidohydrolase | H2O + 4-Imidazolone-5-propanoate → N-Formimino-L-glutamate | cytosol | 3.5.2.7 | - | -
L-Histidinol-phosphate phosphohydrolase | H2O + L-histidinol-phosphate → Phosphate + H+ + L-Histidinol | cytosol | 3.1.3.15 | - | -
Imidazole-glycerol-3-phosphate synthase | L-Glutamine + phosphoribulosylformimino-AICAR-phosphate → L-Glutamate + H+ + D-erythro-imidazol-glycerol-phosphate + AICAR | cytosol | 2.4.2.-, 4.1.3.-, 4.3.2.10 | - | -

Subsystem: Histidine metabolism